Tetrahydrofolate interconversion in Tyto alba

Class: One-carbon metabolism. Proteins placed by automatic annotation (unreviewed entries).

Member: methylenetetrahydrofolate reductase (NADPH) (EC 1.5.1.53); methylenetetrahydrofolate reductase [NAD(P)H] (EC 1.5.1.20). Genes: N341_06722 (A0A093ETQ1)
  (6S)-5-methyl-5,6,7,8-tetrahydrofolate + NADP(+) = (6R)-5,10-methylene-5,6,7,8-tetrahydrofolate + NADPH + H(+) [RHEA:19817]
Other members. Genes: N341_08996 (A0A093ES33)
